Fatty acid biosynthesis - Girardinichthys multiradiatus (darkedged splitfin)
KEGG pathway gmu00061
Organism: Girardinichthys multiradiatus (darkedged splitfin) (Eukaryotes > Animals > Fishes > other Teleostei)
The steps and any description are KEGG's general ones. This genome's genes are matched to them by orthology.
Class: Metabolism > Lipid metabolism

## Fatty acid biosynthesis, elongation (module M00083, complete in this genome)
Step 1: Acetyl-[acyl-carrier protein] + Malonyl-[acyl-carrier protein] => Acetoacetyl-[acp]. Acetyl-[acyl-carrier protein] + Malonyl-[acyl-carrier protein] <=> Acetoacetyl-[acp] + CO2 + Acyl-carrier protein (R04355, EC 2.3.1.179, 2.3.1.85). Catalysed by fatty acid synthase, animal type: fasn (124875110); 3-oxoacyl-[acyl-carrier-protein] synthase II: oxsm (124879801).
Step 2: Acetoacetyl-[acp] <=> (3R)-3-Hydroxybutanoyl-[acyl-carrier protein]. (3R)-3-Hydroxybutanoyl-[acyl-carrier protein] + NADP+ <=> Acetoacetyl-[acp] + NADPH + H+ (R04533, EC 2.3.1.85, 1.1.1.-). Catalysed by fatty acid synthase, animal type: fasn; carbonyl reductase 4 / 3-oxoacyl-[acyl-carrier protein] reductase beta subunit: cbr4 (124874092).
Step 3: (3R)-3-Hydroxybutanoyl-[acyl-carrier protein] <=> But-2-enoyl-[acyl-carrier protein]. (3R)-3-Hydroxybutanoyl-[acyl-carrier protein] <=> But-2-enoyl-[acyl-carrier protein] + H2O (R04428, EC 2.3.1.85, 4.2.1.-). Catalysed by fatty acid synthase, animal type: fasn; 3-hydroxyacyl-thioester dehydratase, animal type: 124856782.
Step 4: But-2-enoyl-[acyl-carrier protein] <=> Butyryl-[acp]. Butyryl-[acp] + NADP+ <=> But-2-enoyl-[acyl-carrier protein] + NADPH + H+ (R04430, EC 2.3.1.85, 1.3.1.-). Catalysed by fatty acid synthase, animal type: fasn; mitochondrial enoyl-[acyl-carrier protein] reductase / trans-2-enoyl-CoA reductase: mecr (124865310).
Step 5: Butyryl-[acp] + Malonyl-[acyl-carrier protein] => 3-Oxohexanoyl-[acp]. Butyryl-[acp] + Malonyl-[acyl-carrier protein] <=> 3-Oxohexanoyl-[acp] + CO2 + Acyl-carrier protein (R04952, EC 2.3.1.179, 2.3.1.85). Catalysed by fatty acid synthase, animal type: fasn; 3-oxoacyl-[acyl-carrier-protein] synthase II: oxsm.
Step 6: 3-Oxohexanoyl-[acp] <=> (3R)-3-Hydroxyhexanoyl-[acyl-carrier protein]. (3R)-3-Hydroxyhexanoyl-[acyl-carrier protein] + NADP+ <=> 3-Oxohexanoyl-[acp] + NADPH + H+ (R04953, EC 2.3.1.85, 1.1.1.-). Catalysed by fatty acid synthase, animal type: fasn; carbonyl reductase 4 / 3-oxoacyl-[acyl-carrier protein] reductase beta subunit: cbr4.
Step 7: (3R)-3-Hydroxyhexanoyl-[acyl-carrier protein] <=> trans-Hex-2-enoyl-[acp]. (3R)-3-Hydroxyhexanoyl-[acyl-carrier protein] <=> trans-Hex-2-enoyl-[acp] + H2O (R04954, EC 2.3.1.85, 4.2.1.-). Catalysed by fatty acid synthase, animal type: fasn; 3-hydroxyacyl-thioester dehydratase, animal type: 124856782.
Step 8: trans-Hex-2-enoyl-[acp] <=> Hexanoyl-[acp]. Hexanoyl-[acp] + NADP+ <=> trans-Hex-2-enoyl-[acp] + NADPH + H+ (R04956, EC 2.3.1.85, 1.3.1.-). Catalysed by fatty acid synthase, animal type: fasn; mitochondrial enoyl-[acyl-carrier protein] reductase / trans-2-enoyl-CoA reductase: mecr.
Step 9: Hexanoyl-[acp] + Malonyl-[acyl-carrier protein] => 3-Oxooctanoyl-[acp]. Hexanoyl-[acp] + Malonyl-[acyl-carrier protein] <=> 3-Oxooctanoyl-[acp] + CO2 + Acyl-carrier protein (R04957, EC 2.3.1.179, 2.3.1.85). Catalysed by fatty acid synthase, animal type: fasn; 3-oxoacyl-[acyl-carrier-protein] synthase II: oxsm.
Step 10: 3-Oxooctanoyl-[acp] <=> (3R)-3-Hydroxyoctanoyl-[acyl-carrier protein]. (3R)-3-Hydroxyoctanoyl-[acyl-carrier protein] + NADP+ <=> 3-Oxooctanoyl-[acp] + NADPH + H+ (R04536, EC 2.3.1.85, 1.1.1.-). Catalysed by fatty acid synthase, animal type: fasn; carbonyl reductase 4 / 3-oxoacyl-[acyl-carrier protein] reductase beta subunit: cbr4.
Step 11: (3R)-3-Hydroxyoctanoyl-[acyl-carrier protein] <=> trans-Oct-2-enoyl-[acp]. (3R)-3-Hydroxyoctanoyl-[acyl-carrier protein] <=> trans-Oct-2-enoyl-[acp] + H2O (R04537, EC 2.3.1.85, 4.2.1.-). Catalysed by fatty acid synthase, animal type: fasn; 3-hydroxyacyl-thioester dehydratase, animal type: 124856782.
Step 12: trans-Oct-2-enoyl-[acp] <=> Octanoyl-[acp]. Octanoyl-[acp] + NADP+ <=> trans-Oct-2-enoyl-[acp] + NADPH + H+ (R04959, EC 2.3.1.85, 1.3.1.-). Catalysed by fatty acid synthase, animal type: fasn; mitochondrial enoyl-[acyl-carrier protein] reductase / trans-2-enoyl-CoA reductase: mecr.
Step 13: Octanoyl-[acp] + Malonyl-[acyl-carrier protein] => 3-Oxodecanoyl-[acp]. Octanoyl-[acp] + Malonyl-[acyl-carrier protein] <=> 3-Oxodecanoyl-[acp] + CO2 + Acyl-carrier protein (R04960, EC 2.3.1.179, 2.3.1.85). Catalysed by fatty acid synthase, animal type: fasn; 3-oxoacyl-[acyl-carrier-protein] synthase II: oxsm.
Step 14: 3-Oxodecanoyl-[acp] <=> (3R)-3-Hydroxydecanoyl-[acyl-carrier protein]. (3R)-3-Hydroxydecanoyl-[acyl-carrier protein] + NADP+ <=> 3-Oxodecanoyl-[acp] + NADPH (R04534, EC 2.3.1.85, 1.1.1.-). Catalysed by fatty acid synthase, animal type: fasn; carbonyl reductase 4 / 3-oxoacyl-[acyl-carrier protein] reductase beta subunit: cbr4.
Step 15: (3R)-3-Hydroxydecanoyl-[acyl-carrier protein] <=> trans-Dec-2-enoyl-[acp]. (3R)-3-Hydroxydecanoyl-[acyl-carrier protein] <=> trans-Dec-2-enoyl-[acp] + H2O (R04535, EC 2.3.1.85, 4.2.1.-). Catalysed by fatty acid synthase, animal type: fasn; 3-hydroxyacyl-thioester dehydratase, animal type: 124856782.
Step 16: trans-Dec-2-enoyl-[acp] <=> Decanoyl-[acp]. Decanoyl-[acp] + NADP+ <=> trans-Dec-2-enoyl-[acp] + NADPH + H+ (R04962, EC 2.3.1.85, 1.3.1.-). Catalysed by fatty acid synthase, animal type: fasn; mitochondrial enoyl-[acyl-carrier protein] reductase / trans-2-enoyl-CoA reductase: mecr.
Step 17: Decanoyl-[acp] + Malonyl-[acyl-carrier protein] => 3-Oxododecanoyl-[acp]. Decanoyl-[acp] + Malonyl-[acyl-carrier protein] <=> 3-Oxododecanoyl-[acp] + CO2 + Acyl-carrier protein (R04963, EC 2.3.1.179, 2.3.1.85). Catalysed by fatty acid synthase, animal type: fasn; 3-oxoacyl-[acyl-carrier-protein] synthase II: oxsm.
Step 18: 3-Oxododecanoyl-[acp] <=> (3R)-3-Hydroxydodecanoyl-[acyl-carrier protein]. (3R)-3-Hydroxydodecanoyl-[acyl-carrier protein] + NADP+ <=> 3-Oxododecanoyl-[acp] + NADPH + H+ (R04964, EC 2.3.1.85, 1.1.1.-). Catalysed by fatty acid synthase, animal type: fasn; carbonyl reductase 4 / 3-oxoacyl-[acyl-carrier protein] reductase beta subunit: cbr4.
Step 19: (3R)-3-Hydroxydodecanoyl-[acyl-carrier protein] <=> trans-Dodec-2-enoyl-[acp]. (3R)-3-Hydroxydodecanoyl-[acyl-carrier protein] <=> trans-Dodec-2-enoyl-[acp] + H2O (R04965, EC 2.3.1.85, 4.2.1.-). Catalysed by fatty acid synthase, animal type: fasn; 3-hydroxyacyl-thioester dehydratase, animal type: 124856782.
Step 20: trans-Dodec-2-enoyl-[acp] <=> Dodecanoyl-[acyl-carrier protein]. Dodecanoyl-[acyl-carrier protein] + NADP+ <=> trans-Dodec-2-enoyl-[acp] + NADPH + H+ (R04725, EC 2.3.1.85, 1.3.1.-). Catalysed by fatty acid synthase, animal type: fasn; mitochondrial enoyl-[acyl-carrier protein] reductase / trans-2-enoyl-CoA reductase: mecr.
Step 21: Dodecanoyl-[acyl-carrier protein] + Malonyl-[acyl-carrier protein] => 3-Oxotetradecanoyl-[acp]. Dodecanoyl-[acyl-carrier protein] + Malonyl-[acyl-carrier protein] <=> 3-Oxotetradecanoyl-[acp] + CO2 + Acyl-carrier protein (R04726, EC 2.3.1.179, 2.3.1.85). Catalysed by fatty acid synthase, animal type: fasn; 3-oxoacyl-[acyl-carrier-protein] synthase II: oxsm.
Step 22: 3-Oxotetradecanoyl-[acp] <=> (3R)-3-Hydroxytetradecanoyl-[acyl-carrier protein]. (3R)-3-Hydroxytetradecanoyl-[acyl-carrier protein] + NADP+ <=> 3-Oxotetradecanoyl-[acp] + NADPH + H+ (R04566, EC 2.3.1.85, 1.1.1.-). Catalysed by fatty acid synthase, animal type: fasn; carbonyl reductase 4 / 3-oxoacyl-[acyl-carrier protein] reductase beta subunit: cbr4.
Step 23: (3R)-3-Hydroxytetradecanoyl-[acyl-carrier protein] <=> trans-Tetradec-2-enoyl-[acp]. (3R)-3-Hydroxytetradecanoyl-[acyl-carrier protein] <=> trans-Tetradec-2-enoyl-[acp] + H2O (R04568, EC 2.3.1.85, 4.2.1.-). Catalysed by fatty acid synthase, animal type: fasn; 3-hydroxyacyl-thioester dehydratase, animal type: 124856782.
Step 24: trans-Tetradec-2-enoyl-[acp] <=> Tetradecanoyl-[acp]. Tetradecanoyl-[acp] + NADP+ <=> trans-Tetradec-2-enoyl-[acp] + NADPH + H+ (R04967, EC 2.3.1.85, 1.3.1.-). Catalysed by fatty acid synthase, animal type: fasn; mitochondrial enoyl-[acyl-carrier protein] reductase / trans-2-enoyl-CoA reductase: mecr.
Step 25: Tetradecanoyl-[acp] + Malonyl-[acyl-carrier protein] => 3-Oxohexadecanoyl-[acp]. Tetradecanoyl-[acp] + Malonyl-[acyl-carrier protein] <=> 3-Oxohexadecanoyl-[acp] + CO2 + Acyl-carrier protein (R04968, EC 2.3.1.179, 2.3.1.85). Catalysed by fatty acid synthase, animal type: fasn; 3-oxoacyl-[acyl-carrier-protein] synthase II: oxsm.
Step 26: 3-Oxohexadecanoyl-[acp] <=> (3R)-3-Hydroxypalmitoyl-[acyl-carrier protein]. (3R)-3-Hydroxypalmitoyl-[acyl-carrier protein] + NADP+ <=> 3-Oxohexadecanoyl-[acp] + NADPH + H+ (R04543, EC 2.3.1.85, 1.1.1.-). Catalysed by fatty acid synthase, animal type: fasn; carbonyl reductase 4 / 3-oxoacyl-[acyl-carrier protein] reductase beta subunit: cbr4.
Step 27: (3R)-3-Hydroxypalmitoyl-[acyl-carrier protein] <=> trans-Hexadec-2-enoyl-[acp]. (3R)-3-Hydroxypalmitoyl-[acyl-carrier protein] <=> trans-Hexadec-2-enoyl-[acp] + H2O (R04544, EC 2.3.1.85, 4.2.1.-). Catalysed by fatty acid synthase, animal type: fasn; 3-hydroxyacyl-thioester dehydratase, animal type: 124856782.
Step 28: trans-Hexadec-2-enoyl-[acp] <=> Hexadecanoyl-[acp]. Hexadecanoyl-[acp] + NADP+ <=> trans-Hexadec-2-enoyl-[acp] + NADPH + H+ (R04970, EC 2.3.1.85, 1.3.1.-). Catalysed by fatty acid synthase, animal type: fasn; mitochondrial enoyl-[acyl-carrier protein] reductase / trans-2-enoyl-CoA reductase: mecr.

## Fatty acid biosynthesis, initiation (module M00082, complete in this genome)
Step 1: Acetyl-CoA <=> Malonyl-CoA. ATP + Acetyl-CoA + HCO3- <=> ADP + Orthophosphate + Malonyl-CoA (R00742, EC 6.4.1.2). Catalysed by acetyl-CoA carboxylase / biotin carboxylase 2: acacb (124877619); acetyl-CoA carboxylase / biotin carboxylase 1: acaca (124876262).
Step 2: Malonyl-CoA => Malonyl-[acyl-carrier protein]. Malonyl-CoA + Acyl-carrier protein <=> CoA + Malonyl-[acyl-carrier protein] (R01626, EC 2.3.1.39, 2.3.1.85). Catalysed by [acyl-carrier-protein] S-malonyltransferase: mcat (124883167); fatty acid synthase, animal type: fasn.
Step 3: From the substrate of step 1: Acetyl-CoA => Acetyl-[acyl-carrier protein]. Acetyl-CoA + Acyl-carrier protein <=> CoA + Acetyl-[acyl-carrier protein] (R01624, EC 2.3.1.85). Catalysed by fatty acid synthase, animal type: fasn.
Step 4: Acetyl-[acyl-carrier protein] + Malonyl-[acyl-carrier protein] => Acetoacetyl-[acp]. Reaction R04355 (fasn, oxsm), as in step 1 of module M00083.

## Further reactions
* Hexadecanoic acid => Palmitoyl-CoA. ATP + Hexadecanoic acid + CoA <=> AMP + Palmitoyl-CoA + Diphosphate (R01280, EC 6.2.1.3). Catalysed by long-chain-fatty-acid---CoA ligase: acsl3b (124870262), acsl6 (124876630), acsl3a (124883849), acsl2 (124877516), acsl4a (124860768), 124860806, acsl1a (124868158), acsl5 (124875728); long-chain-fatty-acid---CoA ligase: 124877831, acsbg2 (124874500).
* Acyl-[acyl-carrier protein] + Malonyl-[acyl-carrier protein] => 3-Oxoacyl-[acyl-carrier protein]. Acyl-[acyl-carrier protein] + Malonyl-[acyl-carrier protein] <=> 3-Oxoacyl-[acyl-carrier protein] + CO2 + Acyl-carrier protein (R02768, EC 2.3.1.179). Catalysed by 3-oxoacyl-[acyl-carrier-protein] synthase II: oxsm.
* 3-Oxoacyl-[acyl-carrier protein] <=> (3R)-3-Hydroxyacyl-[acyl-carrier protein]. (3R)-3-Hydroxyacyl-[acyl-carrier protein] + NADP+ <=> 3-Oxoacyl-[acyl-carrier protein] + NADPH + H+ (R02767, EC 1.1.1.-). Catalysed by carbonyl reductase 4 / 3-oxoacyl-[acyl-carrier protein] reductase beta subunit: cbr4.
* (3R)-3-Hydroxyacyl-[acyl-carrier protein] <=> trans-2,3-Dehydroacyl-[acyl-carrier protein]. (3R)-3-Hydroxyacyl-[acyl-carrier protein] <=> trans-2,3-Dehydroacyl-[acyl-carrier protein] + H2O (R10208, EC 4.2.1.-). Catalysed by 3-hydroxyacyl-thioester dehydratase, animal type: 124856782.
* trans-2,3-Dehydroacyl-[acyl-carrier protein] <=> Acyl-[acyl-carrier protein]. Acyl-[acyl-carrier protein] + NADP+ <=> trans-2,3-Dehydroacyl-[acyl-carrier protein] + NADPH + H+ (R01404, EC 1.3.1.-). Catalysed by fatty acid synthase, animal type: fasn; mitochondrial enoyl-[acyl-carrier protein] reductase / trans-2-enoyl-CoA reductase: mecr.
* Hexadecanoyl-[acp] + Malonyl-[acyl-carrier protein] => 3-Oxostearoyl-[acp]. Hexadecanoyl-[acp] + Malonyl-[acyl-carrier protein] <=> 3-Oxostearoyl-[acp] + Acyl-carrier protein + CO2 (R07762, EC 2.3.1.179). Catalysed by 3-oxoacyl-[acyl-carrier-protein] synthase II: oxsm.
* Octanoyl-[acp] => Octanoic acid. Octanoyl-[acp] + H2O <=> Acyl-carrier protein + Octanoic acid (R08157, EC 3.1.2.21). Catalysed by medium-chain acyl-[acyl-carrier-protein] hydrolase: olah (124879812).
* Decanoyl-[acp] => Decanoic acid. Decanoyl-[acp] + H2O <=> Acyl-carrier protein + Decanoic acid (R08158, EC 3.1.2.21). Catalysed by medium-chain acyl-[acyl-carrier-protein] hydrolase: olah.
* Dodecanoyl-[acyl-carrier protein] => Dodecanoic acid. Dodecanoyl-[acyl-carrier protein] + H2O <=> Acyl-carrier protein + Dodecanoic acid (R04014, EC 3.1.2.21). Catalysed by medium-chain acyl-[acyl-carrier-protein] hydrolase: olah.
* Tetradecanoyl-[acp] => Tetradecanoic acid. Tetradecanoyl-[acp] + H2O <=> Acyl-carrier protein + Tetradecanoic acid (R08159, EC 3.1.2.14). Catalysed by fatty acid synthase, animal type: fasn.
* Hexadecanoyl-[acp] => Hexadecanoic acid. Hexadecanoyl-[acp] + H2O <=> Acyl-carrier protein + Hexadecanoic acid (R01706, EC 2.3.1.85). Catalysed by fatty acid synthase, animal type: fasn.
* Malonyl-CoA + Acetyl-CoA => Long-chain fatty acid. Acetyl-CoA + n Malonyl-CoA + 2n NADPH + 2n H+ <=> Long-chain fatty acid + n CO2 + 2n NADP+ + (n+1) CoA + n H2O (R05188, EC 2.3.1.85). Catalysed by fatty acid synthase, animal type: fasn.
* Long-chain fatty acid => Long-chain acyl-CoA. ATP + Long-chain fatty acid + CoA <=> AMP + Diphosphate + Long-chain acyl-CoA (R00390, EC 6.2.1.3). Catalysed by long-chain-fatty-acid---CoA ligase: acsl3b, acsl6, acsl3a, acsl2, acsl4a, 124860806, acsl1a, acsl5; long-chain-fatty-acid---CoA ligase: 124877831, acsbg2.
* Malonate => Malonyl-CoA. ATP + Malonate + CoA <=> AMP + Diphosphate + Malonyl-CoA (R12300, EC 6.2.1.76, 6.2.1.-). Catalysed by malonyl-CoA/methylmalonyl-CoA synthetase: acsf3 (124867547).
* Long-chain acyl-[acyl-carrier protein] => Long-chain fatty acid. Long-chain acyl-[acyl-carrier protein] + H2O <=> Acyl-carrier protein + Long-chain fatty acid (R12329, EC 3.1.2.21). Catalysed by medium-chain acyl-[acyl-carrier-protein] hydrolase: olah.

## Other genes on the map
* hsd17b8 (124878952): estradiol 17-beta-dehydrogenase 8 [K13370; EC 1.1.1.62, 1.1.1.239]

## Compounds on the reference map, across all species
Acetyl-CoA; Malonyl-CoA; Palmitoyl-CoA; Acyl-[acyl-carrier protein]; Acyl-carrier protein; Hexadecanoic acid; Malonate; Long-chain fatty acid; 3-Oxoacyl-[acyl-carrier protein]; trans-2,3-Dehydroacyl-[acyl-carrier protein]; (9Z)-Octadecenoic acid; Oleoyl-[acyl-carrier protein]; Malonyl-[acyl-carrier protein]; (3R)-3-Hydroxyacyl-[acyl-carrier protein]; Octadecanoic acid; Decanoic acid; Dodecanoic acid; Long-chain acyl-CoA; Acetyl-[acyl-carrier protein]; Octadecanoyl-[acyl-carrier protein]; cis-Dec-3-enoyl-[acp]; But-2-enoyl-[acyl-carrier protein]; (3R)-3-Hydroxybutanoyl-[acyl-carrier protein]; (3R)-3-Hydroxydecanoyl-[acyl-carrier protein]; (3R)-3-Hydroxyoctanoyl-[acyl-carrier protein]; (3R)-3-Hydroxypalmitoyl-[acyl-carrier protein]; (3R)-3-Hydroxytetradecanoyl-[acyl-carrier protein]; Dodecanoyl-[acyl-carrier protein]; Acetoacetyl-[acp]; Butyryl-[acp]; 3-Oxohexanoyl-[acp]; (3R)-3-Hydroxyhexanoyl-[acyl-carrier protein]; trans-Hex-2-enoyl-[acp]; Hexanoyl-[acp]; 3-Oxooctanoyl-[acp]; trans-Oct-2-enoyl-[acp]; Octanoyl-[acp]; 3-Oxodecanoyl-[acp]; trans-Dec-2-enoyl-[acp]; Decanoyl-[acp]; 3-Oxododecanoyl-[acp]; (3R)-3-Hydroxydodecanoyl-[acyl-carrier protein]; trans-Dodec-2-enoyl-[acp]; 3-Oxotetradecanoyl-[acp]; trans-Tetradec-2-enoyl-[acp]; Tetradecanoyl-[acp]; 3-Oxohexadecanoyl-[acp]; trans-Hexadec-2-enoyl-[acp]; Hexadecanoyl-[acp]; Octanoic acid; Tetradecanoic acid; (9Z)-Hexadecenoic acid; 3-Oxostearoyl-[acp]; (3R)-3-Hydroxyoctadecanoyl-[acyl-carrier protein]; (2E)-Octadecenoyl-[acp]; Hexadecenoyl-[acyl-carrier protein]; Long-chain acyl-[acyl-carrier protein]; n-7 Unsaturated acyl-[acyl-carrier protein]

## Modules complete in this genome
* beta-Oxidation, acyl-CoA synthesis (M00086)
* Fatty acid biosynthesis, initiation (M00082)
* Fatty acid biosynthesis, elongation (M00083)
* Fatty acid biosynthesis in mitochondria, animals (M00873)

## Related pathways
* Citrate cycle (TCA cycle); Fatty acid elongation; Fatty acid degradation; beta-Alanine metabolism; Glycerolipid metabolism; Glycerophospholipid metabolism; Pyruvate metabolism; Lipoic acid metabolism
